Lysine degradation in unclassified Clostridiales 6 (metagenomic species pangenome msp_1399)
Subsystem of Gut microbiome atlas model msp_1399, a genome-scale metabolic model of unclassified Clostridiales 6 (metagenomic species pangenome msp_1399). It holds 3 reactions.
The model file names no subsystems; reactions are grouped by the subsystem or pathway that their identifiers have in BiGG, VMH, KEGG or MetaCyc, so a group may be only a fragment of its pathway.

1. L-Lysine carboxy-lyase, EC 4.1.1.18
   L-Lysine + H+ -> CO2 + Cadaverine  (cytosol)

2. 4-Trimethylammoniobutanal:NAD+ 1-oxidoreductase, EC 1.2.1.3, 1.2.1.47
   H2O + NAD + 4-Trimethylammoniobutanal -> NADH + 2 H+ + gamma-butyrobetaine  (cytosol)

3. D-Lysine:2-oxocarboxylate aminotransferase, EC 2.6.1.21
   D-Lysine + 2-Oxo acid <-> H+ + 2-Oxo-6-aminocaproate + D-Amino acid  (cytosol)